Organism: Corynebacterium lactis RW2-5. Proteins placed by automatic annotation (unreviewed entries).

Other members. Genes: lspA (CLAC_07790, A0A0K2H0Q6)

Pathway: lipoprotein biosynthesis (signal peptide cleavage) (protein modification) in Corynebacterium lactis RW2-5.
